Tetrahydrobiopterin biosynthesis in Smittium culicis

Class: Cofactor biosynthesis. Proteins placed by automatic annotation (unreviewed entries).

Other members. Genes: AYI69_g8216 (A0A1R1XL85)
